preQ0 biosynthesis

Organism: Synechococcus sp. PCC 11901
Source: CyanoCyc_PCC11901 (gene list; steps from MetaCyc) (computationally predicted pathway/genome database)

Identifier: PWY-6703
Synonyms: deazapurine biosynthesis,7-cyano-7-deazaguanine biosynthesis,7-cyano-7-carbaguanine biosynthesis
Pathway class: Secondary Metabolite Biosynthesis
Linked pathways: preQ0 -> queuosine biosynthesis I (de novo)
Expected taxonomic range: Bacteria

Reactions in order:
1. GTP + H2O => H+ + formate + 7,8-dihydroneopterin 3'-triphosphate (EC 3.5.4.16; GTP-CYCLOHYDRO-I-RXN)
2. 7,8-dihydroneopterin 3'-triphosphate + H2O => 6-carboxy-5,6,7,8-tetrahydropterin + acetaldehyde + triphosphate + H+ (EC 4.1.2.50; RXN0-5507)
3. H+ + 6-carboxy-5,6,7,8-tetrahydropterin => 7-carboxy-7-deazaguanine + ammonium (EC 4.3.99.3; RXN0-6575)
4. 7-carboxy-7-deazaguanine + ammonium + ATP => H+ + preQ0 + ADP + phosphate + H2O (EC 6.3.4.20; RXN-12093)

Genes (5): FEK30_RS01780, FEK30_RS16550, FEK30_RS06365, FEK30_RS05460, FEK30_RS05465
